MapMan bin: Cellular respiration > oxidative phosphorylation > ATP synthase complex > membrane MF0 subcomplex > subunit d
Species: Vaccinium macrocarpon
Database: MapMan bin assignment (PLAZA 5.0)
Identifier: 2.4.6.1.4
Parent bin: Cellular respiration > oxidative phosphorylation > ATP synthase complex > membrane MF0 subcomplex

Genes assigned to this bin (2):
- vmacro03171
- vmacro14467
